A KEGG organism pathway
Organism: Paroceanicella profunda (Prokaryotes > Bacteria > Alphaproteobacteria > Paroceanicella)
Derived from the reference map by orthology, which does not show that the pathway is active here.

Reactions
  1-Hydroxymethylnaphthalene => 1-Naphthaldehyde. 1-Hydroxymethylnaphthalene + NAD+ <=> 1-Naphthaldehyde + NADH + H+ (R06917, EC 1.1.1.1). Catalysed by S-(hydroxymethyl)glutathione dehydrogenase / alcohol dehydrogenase: FDP22_18720.
  (2-Naphthyl)methanol => 2-Naphthaldehyde. (2-Naphthyl)methanol + NAD+ <=> 2-Naphthaldehyde + NADH + H+ (R06927, EC 1.1.1.1). Catalysed by S-(hydroxymethyl)glutathione dehydrogenase / alcohol dehydrogenase: FDP22_18720.

The pathway described above: Naphthalene degradation - Paroceanicella profunda
KEGG pathway ppru00626
Class: Metabolism > Xenobiotics biodegradation and metabolism
